RNA biosynthesis > RNA polymerase II-dependent transcription > transcription co-activation > SAGA complex > component CHR5
Zea mays, MapMan bin assignment (MapMan store resource 537)

Identifier: 15.3.4.3.4
Parent bin: RNA biosynthesis > RNA polymerase II-dependent transcription > transcription co-activation > SAGA complex

Genes assigned to this bin (1):
- LOC103633530 (protein CHROMATIN REMODELING 5)
